Organism: Pseudochrobactrum saccharolyticum. Proteins placed by automatic annotation (unreviewed entries).

Other members. Genes: HNQ68_002045 (A0A7W8AJH4)

Pathway: 1,4-dihydroxy-2-naphthoate biosynthesis (quinol/quinone metabolism) in Pseudochrobactrum saccharolyticum.
